L-phenylalanine biosynthesis in Desulfoluna butyratoxydans

Class: Amino-acid biosynthesis. Proteins placed by automatic annotation (unreviewed entries).

Sub-pathway: phenylpyruvate from prephenate
Step 1 of 1: prephenate dehydratase (EC 4.2.1.51); chorismate mutase (EC 5.4.99.5). Genes: MSL71_26110 (A0A4U8YN13)
  prephenate + H(+) = 3-phenylpyruvate + CO2 + H2O [RHEA:21648]
  chorismate = prephenate [RHEA:13897]
